Pyruvate metabolism in Chromobacterium haemolyticum DSM 19808
Subsystem of EMBL GEMs Chromobacterium haemolyticum DSM 19808, a genome-scale metabolic model of Chromobacterium haemolyticum DSM 19808. It holds 11 reactions and 14 genes.
The model file names no subsystems; reactions are grouped by the subsystem or pathway that their identifiers have in BiGG, VMH, KEGG or MetaCyc, so a group may be only a fragment of its pathway.

1. Acetate kinase (ACKr), EC 2.7.2.15
   Acetate + ATP <=> Acetyl phosphate + ADP  (cytosol)
   Genes: WP_043632121.1 or WP_043632234.1

2. Phosphotransacetylase (PTAr), EC 2.3.1.8
   Acetyl-CoA + Phosphate <=> Acetyl phosphate + Coenzyme A  (cytosol)
   Genes: WP_019100264.1 or WP_043632128.1

3. Acetyl-CoA synthetase (ACS), EC 6.2.1.1
   Acetate + ATP + Coenzyme A => Acetyl-CoA + AMP + Diphosphate  (cytosol)
   Genes: WP_043633746.1 or WP_043634302.1

4. Acetaldehyde dehydrogenase (acetylating) (ACALD), EC 1.2.1.10
   Acetaldehyde + Coenzyme A + Nicotinamide adenine dinucleotide <=> Acetyl-CoA + H+ + Nicotinamide adenine dinucleotide - reduced  (cytosol)
   Genes: WP_019102664.1 or WP_043636968.1

5. Acetaldehyde dehydrogenase (ADHEr)
   Acetyl-CoA + 2 H+ + 2 Nicotinamide adenine dinucleotide - reduced => Coenzyme A + Ethanol + 2 Nicotinamide adenine dinucleotide  (cytosol)
   Genes: WP_019102664.1

6. Alcohol dehydrogenase (ethanol) (ALCD2x), EC 1.1.1.71
   Ethanol + Nicotinamide adenine dinucleotide <=> Acetaldehyde + H+ + Nicotinamide adenine dinucleotide - reduced  (cytosol)
   Genes: WP_019102664.1 or WP_043635262.1 or WP_043641569.1

7. Alcohol dehydrogenase  reverse rxn  acetaldehyde   ethanol (ALCD2ir), EC 1.1.1.71
   Acetaldehyde + H+ + Nicotinamide adenine dinucleotide - reduced => Ethanol + Nicotinamide adenine dinucleotide  (cytosol)
   Genes: WP_043641569.1

8. Aldose reductase (acetol) (ALR3)
   Acetol + H+ + Nicotinamide adenine dinucleotide phosphate - reduced => (S)-Propane-1,2-diol + Nicotinamide adenine dinucleotide phosphate  (cytosol)

9. D-lactate dehydrogenase (LDH_D), EC 1.1.1.28
   D-Lactate + Nicotinamide adenine dinucleotide <=> H+ + Nicotinamide adenine dinucleotide - reduced + Pyruvate  (cytosol)
   Genes: WP_043637588.1

10. Pyruvate formate lyase (PFL), EC 2.3.1.54
   Coenzyme A + Pyruvate => Acetyl-CoA + Formate  (cytosol)
   Genes: pflB [WP_019102858_1] or (pflB [WP_019102858_1] and WP_081862687.1)

11. Oxaloacetate decarboxylase (OAADC), EC 4.1.1.3
   H+ + Oxaloacetate => CO2 + Pyruvate  (cytosol)
   Genes: WP_043639149.1